crepenynate biosynthesis

Organism: Calotropis gigantea
Source: CgiganteaCyc enzyme list, placed on PMN pathways by enzyme name (computationally predicted pathway/genome database)

Reactions in order:
1. linoleate + dioxygen + a reduced two electron carrier => crepenynate + H2O + an oxidized electron carrier (EC 1.14.99.33; 1.14.99.33-RXN)
   enzyme: linoleate 12-acetylenase, encoded by CAL_G002530

Genes (1): CAL_G002530

Identifier: PWY-6013
Synonyms: crepenynic acid biosynthesis
Pathway class: Fatty Acid Containing acetylenic bond Biosynthesis; Polyunsaturated Fatty Acid Biosynthesis
Expected taxonomic range: Fungi; Viridiplantae
Expected taxonomic range: Viridiplantae
References: PMID 9572738

Summary (from the reference record of this pathway):
Crepenynic acid is an unusual fatty acid containing a triple bond, acetylenic bond. It was found in high concentration (70%) in Crepis alpina seed oil. Crepenynic acid can be converted by alkali isomerization to 8,10,12-octadecatrienoic acid and C18 cyclohexadiene monocarboxylic acid, which are valuable in high quality coatings lubricants production.
